Gut microbiome atlas model msp_0828, a genome-scale metabolic model of Massiliomicrobiota sp. An80 & An105 & An134 & An142 (metagenomic species pangenome msp_0828): subsystems with one or two reactions
The model file names no subsystems; reactions are grouped by the subsystem or pathway that their identifiers have in BiGG, VMH, KEGG or MetaCyc, so a group may be only a fragment of its pathway.

(aminomethyl)phosphonate degradation
- H2O + PPi -> 2 Phosphate + 2 H+ in the cytosol. Pyrophosphate phosphohydrolase (EC 3.6.1.1), no gene assigned.

glucose and glucose-1-phosphate degradation
- H2O + Glucose-1-phosphate -> Phosphate + D-Glucose + H+ in the cytosol. D-Glucose-1-phosphate phosphohydrolase (EC 3.1.3.10), no gene assigned.

Synthesis and degradation of ketone bodies
- HMG-CoA <-> Acetyl-CoA + Acetoacetate in the cytosol. (S)-3-Hydroxy-3-methylglutaryl-CoA acetoacetate-lyase (EC 4.1.3.4), no gene assigned.
- Succinyl-CoA + Acetoacetate <-> Succinate + Acetoacetyl-CoA in the cytosol. Succinyl-CoA:3-oxo-acid CoA-transferase (EC 2.8.3.5), no gene assigned.

Sulfur metabolism
- H2O + 3-phosphoadenylylsulfate -> Phosphate + H+ + APS in the cytosol. 3'-Phospho-5'-adenylyl sulfate 3'(2')-phosphohydrolase (EC 3.1.3.7), no gene assigned.
- H2O + O2 + Sulfite -> H2O2 + Sulfate + H+ in the cytosol. Sulfite:oxygen oxidoreductase (EC 1.8.3.1), no gene assigned.

S-methyl-5-thio-alpha-D-ribose 1-phosphate degradation II
- MTTL + O-Acetyl-L-homoserine -> Acetate + L-Methionine + H+ in the cytosol. O-Acetyl-L-homoserine acetate-lyase (adding methanethiol) (EC 2.5.1.49, 4.2.99.10), no gene assigned.

Methane metabolism
- ATP + D-fructose-6-phosphate -> ADP + D-fructose-1,6-bisphosphate in the cytosol. ATP:D-fructose-6-phosphate 1-phosphotransferase (EC 2.7.1.11), no gene assigned.

sorbitol biosynthesis II
- D-Glucose + D-Fructose -> Gluconolactone + Sorbitol in the cytosol. D-Glucose:D-fructose oxidoreductase (EC 1.1.99.28), no gene assigned.

beta-Alanine metabolism
- H2O + NAD + 3-Aminopropanal -> NADH + 2 H+ + beta-Alanine in the cytosol. beta-Aminopropion aldehyde:NAD+ oxidoreductase (EC 1.2.1.3), no gene assigned.

Folate biosynthesis
- ATP + L-Glutamate + Tetrahydrofolate -> ADP + Phosphate + H+ + THF-L-glutamate in the cytosol. Tetrahydrofolate:L-glutamate gamma-ligase (ADP-forming) (EC 6.3.2.17), no gene assigned.
- ATP + L-Glutamate + Dihydropteroate -> ADP + Phosphate + H+ + Dihydrofolate in the cytosol. 7,8-dihydropteroate:L-glutamate ligase (ADP-forming) (EC 6.3.2.12, 6.3.2.17), no gene assigned.

Carbon fixation in photosynthetic organisms
- D-fructose-6-phosphate + Glyceraldehyde3-phosphate <-> D-Xylulose5-phosphate + D-Erythrose4-phosphate in the cytosol. D-Fructose 6-phosphate:D-glyceraldehyde-3-phosphate glycolaldehyde (EC 2.2.1.1), no gene assigned.

Biotin metabolism
- PPi + Biotinyl-5-AMP -> ATP + H+ + BIOT in the cytosol. Biotin:CoA ligase (AMP-forming) (EC 6.2.1.11, 6.3.4.9, 6.3.4.10, 6.3.4.11, 6.3.4.15), no gene assigned.
- Biotinyl-5-AMP + Apo-[carboxylase] -> AMP + Holo-[carboxylase] in the cytosol. Biotinyl-5'-AMP:apo-[carboxylase] ligase (AMP-forming) (EC 6.3.4.9, 6.3.4.10, 6.3.4.11, 6.3.4.15), no gene assigned.

Inositol phosphate metabolism
- H2O + Inositol 1-phosphate -> Phosphate + H+ + L-Inositol in the cytosol. myo-Inositol 1-phosphate phosphahydrolase (EC 3.1.3.25), no gene assigned.
- H2O + Inositol 4-phosphate -> Phosphate + H+ + L-Inositol in the cytosol. myo-Inositol 4-phosphate phosphahydrolase (EC 3.1.3.25), no gene assigned.

Aminobenzoate degradation
- H2O + Benzoyl phosphate -> Phosphate + 2 H+ + Benzoate in the cytosol. Benzoyl phosphate phosphohydrolase (EC 3.6.1.7), no gene assigned.
- NADPH + H+ + Chinone -> NADP + Quinol in the cytosol. NADPH:p-benzoquinone oxidoreductase (EC 1.6.5.6, 1.6.5.2), no gene assigned.

sedoheptulose bisphosphate bypass
- ATP + Sedoheptulose7-phosphate -> ADP + Sedoheptulose 1,7-bisphosphate in the cytosol. ATP:Sedoheptulose 7-phosphate 1-phosphotransferase (EC 2.7.1.11), no gene assigned.

L-lysine biosynthesis I
- Pyruvate + L-Aspartate4-semialdehyde -> 2 H2O + H+ + Dihydrodipicolinate in the cytosol. L-Aspartate-4-semialdehyde hydro-lyase (adding pyruvate and (EC 4.2.1.52), no gene assigned.

Cyanoamino acid metabolism
- H2O + (R)-Amygdalin -> D-Glucose + (R)-Prunasin in the cytosol. amygdalin beta-glucosidase (EC 3.2.1.117), no gene assigned.
- H2O + (R)-Prunasin -> D-Glucose + Mandelonitrile in the cytosol. (R)-Prunasin beta-D-glucohydrolase (EC 3.2.1.118), no gene assigned.

Phosphonate and phosphinate metabolism
- CTP + H+ + 2-Trimethylaminoethylphosphonate <-> PPi + CMP-2-trimethylaminoethylphosphonate in the cytosol. CTP:choline-phosphate cytidylyltransferase (EC 2.7.7.15), no gene assigned.
- Acetyl-CoA + Demethylphosphinothricin <-> CoA + N-Adpt in the cytosol. acetyl-CoA:demethylphosphinothricin N-acetyltransferase (EC 2.3.1.-, 2.3.1.183), no gene assigned.

Tyrosine metabolism
- ATP + CoA + H+ + 4-Hydroxyphenylacetate -> PPi + AMP + 4-Hydroxyphenylacetyl-CoA in the cytosol. 4-Hydroxyphenylacetate:CoA ligase (AMP-forming) (EC 6.2.1.30, 6.2.1.-), no gene assigned.
- NADH + H+ + 3,4-Dihydroxymandelaldehyde -> NAD + 3,4-Dihydroxyphenylethyleneglycol in the cytosol. 3,4-Dihydroxyphenylethyleneglycol:NAD+ oxidoreductase (EC 1.1.1.1), no gene assigned.

Ascorbate and aldarate metabolism
- 2 H2O + NAD + Glucurone -> NADH + 3 H+ + D-Glucarate in the cytosol. D-Glucuronolactone:NAD+ oxidoreductase (EC 1.2.1.3), no gene assigned.
- H2O + L-Galactose 1-phosphate -> Phosphate + H+ + L-Galactose in the cytosol. rxn07489 (EC 3.1.3.-), no gene assigned.

methylglyoxal degradation VI
- NADH + H+ + D-Lactaldehyde -> NAD + (R)-1,2-Propanediol in the cytosol. (R)-Propane-1,2-diol:NAD+ oxidoreductase (EC 1.1.1.77), no gene assigned.

Sphingolipid metabolism
- H2O + LacCer -> beta D-Galactose + Glucocerebroside in the cytosol. beta-D-Galactosyl-1,4-beta-D-glucosylceramide galactohydrolase (EC 3.2.1.23), no gene assigned.
- H2O + LacCer -> Galactose + Glucocerebroside in the cytosol. beta-D-Galactosyl-1,4-beta-D-glucosylceramide galactohydrolase (EC 3.2.1.23), no gene assigned.

L-asparagine degradation III (mammalian)
- H2O + N4-(Acetyl-beta-D-glucosaminyl)asparagine <-> L-Aspartate + H+ + N-Acetyl-beta-D-glucosaminylamine in the cytosol. N4-(beta-N-Acetyl-D-glucosaminyl)-L-asparagine amidohydrolase (EC 3.5.1.26), no gene assigned.

superpathway of seleno-compound metabolism
- O-Acetyl-L-serine + Selenide <-> Acetate + H+ + Selenocysteine in the cytosol. O3-Acetyl-L-serine acetate-lyase (adding hydrogen sulfide) (EC 2.5.1.47), no gene assigned.

D-Arginine and D-ornithine metabolism
- H2O + NADP + 2,4-Diaminopentanoate <-> NADPH + NH3 + H+ + 2-Amino-4-oxopentanoate in the cytosol. D-threo-2,4-diaminopentanoate:NADP+ oxidoreductase(phosphorylating) (EC 1.2.1.12, 1.4.1.12), no gene assigned.

lactose degradation II
- H2O + 3-Ketolactose -> beta-D-Glucose + 3-Keto-beta-D-galactose in the cytosol. 3-Ketolactose galactohydrolase (EC 3.2.1.23), no gene assigned.

Phenylpropanoid biosynthesis
- H2O + beta-D-Glucosyl-2-coumarinate -> D-Glucose + 2-Coumarinate in the cytosol. beta-D-Glucosyl-2-coumarinate glucohydrolase (EC 3.2.1.21), no gene assigned.
- S-Adenosyl-L-methionine + 5-Hydroxyferuloyl-CoA <-> S-Adenosyl-homocysteine + H+ + Sinapoyl-CoA in the cytosol. S-adenosyl-L-methionine:caffeoyl-CoA 3-O-methyltransferase (EC 2.1.1.104), no gene assigned.

Chlorocyclohexane and chlorobenzene degradation
- H2O + Chloroacetic acid <-> H+ + Cl- + Glycolate in the cytosol. Chloroacetic acid halidohydrolase (EC 3.8.1.2, 3.8.1.3), no gene assigned.

Butirosin and neomycin biosynthesis
- NADH + FMN + H+ -> NAD + FMNH2 in the cytosol. FMNH2:NAD+ oxidoreductase (EC 1.5.1.29), no gene assigned.
- NADPH + FMN + H+ -> NADP + FMNH2 in the cytosol. FMNH2:NADP+ oxidoreductase (EC 1.5.1.29), no gene assigned.

Limonene and pinene degradation
- H2O + NAD + Perillaldehyde -> NADH + 2 H+ + Perillic acid in the cytosol. Aldehyde:NAD+ oxidoreductase (EC 1.2.1.3), no gene assigned.

Isoflavonoid biosynthesis
- NADPH + H+ + 2'-Hydroformononetin <-> NADP + Vestitone in the cytosol. vestitone:NADP+ oxidoreductase (EC 1.3.1.45), no gene assigned.

Biosynthesis of ansamycins
- ribose-5-phosphate + Aminofructose 6-phosphate -> Sedoheptulose7-phosphate + Iminoerythrose 4-phosphate in the cytosol. sedoheptulose-7-phosphate:D-glyceraldehyde-3-phosphate (EC 2.2.1.1), no gene assigned.

Bisphenol degradation
- Acetate + Quinol -> H2O + 4-Hydroxyphenylacetate in the cytosol. aryl-ester hydrolase (EC 3.1.1.2), no gene assigned.

Naphthalene degradation
- NADH + H+ + 1-Naphthaldehyde -> NAD + 1-Naphthalenemethanol in the cytosol. alcohol:NAD+ oxidoreductase (EC 1.1.1.1), no gene assigned.
- NADH + H+ + 2-Naphthaldehyde -> NAD + (2-Naphthyl)methanol in the cytosol. alcohol:NAD+ oxidoreductase (EC 1.1.1.1), no gene assigned.

Arachidonic acid metabolism
- 2 GSH + 5(S)-HPETE -> H2O + Oxidized glutathione + 5-HETE in the cytosol. Glutathione: 5-HPETE oxidoreductase (EC 1.11.1.9), no gene assigned.
- 2 GSH + 15(S)-HPETE -> H2O + Oxidized glutathione + 15(S)-HETE in the cytosol. Glutathione: 15-HPETE oxidoreductase (EC 1.11.1.9), no gene assigned.

Fatty Acid Degradation
- NADH + H+ + RCHO -> NAD + 1-Alcohol in the cytosol. primary_alcohol:NAD+ oxidoreductase (EC 1.1.1.1, 1.1.1.71), no gene assigned.

N-Glycan biosynthesis
- GDP-mannose + Dolichyl phosphate <-> GDP + Dolichyl phosphate D-mannose in the cytosol. GDPmannose:dolichyl-phosphate O-beta-D-mannosyltransferase (EC 2.4.1.83), no gene assigned.

S-adenosyl-L-methionine cycle I
- S-Ribosylhomocysteine -> Homocysteine + 4-5-dihydroxy-2-3-pentanedione in the cytosol. S-(5-deoxy-D-ribos-5-yl)-L-homocysteine homocysteine-lyase (EC 4.4.1.21), no gene assigned.

Fatty acid elongation
- NADPH + H+ + 3-Oxoacyl-CoA -> NADP + (R)-3-Hydroxyacyl-CoA in the cytosol. (3R)-3-Hydroxyacyl-CoA:NADP+ oxidoreductase (EC 1.1.1.36), no gene assigned.

Ether lipid metabolism
- Acyl-CoA + 1-Alkyl-sn-glycero-3-phosphate -> CoA + 2-Acyl-1-alkyl-sn-glycero-3-phosphate in the cytosol. Acetyl-CoA:1-alkyl-sn-glycero-3-phosphate 2-O-acetyltransferase (EC 2.3.1.51), no gene assigned.

Penicillin and cephalosporin biosynthesis
- H2O + Penam -> H+ + Penicilloic acid in the cytosol. Penicillin hydrolase (EC 3.5.2.6), no gene assigned.

UREA CYCLE
- 2 ATP + NH3 + H2CO3 -> 2 ADP + Phosphate + H+ + Carbamoylphosphate in the cytosol. rxn07456 (EC 6.3.5.5), no gene assigned.

vancomycin resistance I
- H2O + Ala-Ala <-> 2 D-Alanine in the cytosol. D-Ala-D-Ala dipeptidase (EC 3.4.13.22, 3.4.17.14), no gene assigned.

Biosynthesis of unsaturated fatty acids
- NADPH + H+ + 3-Oxostearoyl-CoA -> NADP + 3-Hydroxystearoyl-CoA in the cytosol. rxn07573 (EC 1.1.1.-), no gene assigned.

enterobacterial common antigen biosynthesis
- UDP-N-acetylglucosamine + Undecaprenylphosphate <-> UMP + Undecaprenyl diphospho N-acetyl-glucosamine in the cytosol. UDP-N-acetylglucosamine:undecaprenylphosphate N-acetylglucosamine -1-phosphate transferase (EC 2.7.8.33), no gene assigned.

superpathway of fatty acid biosynthesis II (plant)
- NADH + H+ + (2E)-Hexadecenoyl-[acp] -> NAD + Palmitoyl-ACP in the cytosol. enoyl-[acyl-carrier-protein] reductase (NADH) (n-C16:0) (EC 1.3.1.9), no gene assigned.

superpathway of branched chain amino acid biosynthesis
- NADPH + H+ + 2-Aceto-2-hydroxybutanoate -> NADP + 2,3-Dihydroxy-3-methylvalerate in the cytosol. ketol-acid reductoisomerase (2-Acetolactate) (EC 1.1.1.86), no gene assigned.

superpathway of phospholipid biosynthesis I (bacteria)
- Glycerol-3-phosphate + strcoa -> CoA + 1-octadecanoyl-sn-glycerol 3-phosphate in the cytosol. stearoyl-glycerol-3-phosphate O-acyltransferase (EC 2.3.1.15), no gene assigned.

Flavone and flavonol biosynthesis
- H2O + Luteolin 7-O-[beta-D-glucuronosyl-(1->2)-beta-D-glucuronide]-4'-O-beta-D- glucuronide -> Glucuronate + Luteolin 7-O-beta-D-diglucuronide in the cytosol. beta-D-glucuronoside glucuronosohydrolase (EC 3.2.1.31), no gene assigned.

Insect hormone biosynthesis
- S-Adenosyl-L-methionine + Juvenile hormone III acid <-> S-Adenosyl-homocysteine + Juvenile hormone III in the cytosol. rxn11537 (EC 2.1.1.-), no gene assigned.

Drug metabolism - cytochrome P450
- GSH + Aldophosphamide <-> H2O + 4-Glutathionyl cyclophosphamide in the cytosol. aldophosphamide:glutathione R-transferase (EC 2.5.1.18), no gene assigned.

Fluorobenzoate degradation
- GSH + R-CN <-> H+ + HCN + R-S-Glutathione in the cytosol. Glutathione S-transferase (EC 2.5.1.18), no gene assigned.

ketogluconate metabolism
- NADP + L-Sorbosonate <-> NADPH + H+ + 2,5-diketo-D-gluconate in the cytosol. 2-dehydro-L-idonate:NADP+ 5-oxidoreductase (EC 1.1.1.274), no gene assigned.

Polyketide sugar unit biosynthesis
- NADPH + H+ + dTDP-3,4-dioxo-2,6-dideoxy-D-glucose <-> NADP + dTDP-4-oxo-2,6-dideoxy-D-glucose in the cytosol. dTDP-4-oxo-2,6-dideoxy-D-glucose:NADP+ 3-oxidoreductase (EC 1.1.1.-), no gene assigned.

ATP biosynthesis
- ADP [cytosol] + Phosphate [cytosol] + 4 H+ [extracellularC] -> H2O [cytosol] + ATP [cytosol] + 3 H+ [cytosol]. ATP synthase (four protons for one ATP) (periplasm) (EC 3.6.3.14, 7.1.2.2), no gene assigned.

L-leucine degradation I
- ADP + Phosphate + Isovaleryl-CoA -> ATP + CoA + Isovaleric acid in the cytosol. 4-Methyl-2-oxopentanoate:NAD+ oxidoreductase (EC 1.2.1.25), no gene assigned.